# Vancomycin resistance - Candidatus Doolittlea endobia
KEGG pathway den01502
Organism: Candidatus Doolittlea endobia (Prokaryotes > Bacteria > Enterobacteria > Doolittlea)
Genes are placed on KEGG's reference pathway by orthology. The organism may not use every step.
Class: Human Diseases > Drug resistance: antimicrobial

## Genes
ddlA (MHIR_DE00264): D-alanine--D-alanine ligase A [K01921; EC 6.3.2.4]
murF (MHIR_DE00116): UDP-N-acetylmuramoyl-tripeptide--D-alanyl-D-alanine ligase [K01929; EC 6.3.2.10]
mraY (MHIR_DE00117): Phospho-N-acetylmuramoyl-pentapeptide-transferase [K01000; EC 2.7.8.13]
murG (MHIR_DE00120): UDP-N-acetylglucosamine--N-acetylmuramyl-(pentapeptide) pyrophosphoryl-undecaprenol N-acetylglucosamine transferase [K02563; EC 2.4.1.227]
